One subsystem of AGORA2 Phocaeicola abscessus CCUG 55929, a genome-scale metabolic model of Phocaeicola abscessus CCUG 55929, version 2.01: 15 reactions and 12 genes.
Reactions are grouped by the subsystem they have in other AGORA2 strains.

1. S-adenosylhomocysteine nucleosidase reversible, EC 3.2.2.9
   S-Adenosyl-L-homocysteine + H2O <-> Adenine + S-Ribosyl-L-homocysteine  (cytoplasm)
   Genes: BN102_RS01345 and BN102_RS01345
   MetaNetX MNXR579

2. S-ribosylhomocysteine cleavage enzyme, EC 4.4.1.21
   S-Ribosyl-L-homocysteine -> 4,5-dihydroxy-2,3-pentanedione + L-homocysteine  (cytoplasm)
   Genes: BN102_RS01340
   MetaNetX MNXR4623

3. O-Acetyl-L-homoserine acetate-lyase, EC 2.5.1.49
   O-Acetyl-L-homoserine + Reduced thioredoxin + thiosulfate(2-) <-> Acetate + H+ + L-homocysteine + Sulfite + Oxidized thioredoxin  (cytoplasm)
   Genes: BN102_RS03415
   MetaNetX MNXR93985

4. cysteine synthase (Thiosulfate), EC 2.5.1.47
   O-Acetyl-L-serine + Reduced thioredoxin + thiosulfate(2-) <-> Acetate + L-cysteine + H+ + Sulfite + Oxidized thioredoxin  (cytoplasm)
   Genes: cysK
   MetaNetX MNXR82091

5. Cysteine Desulfhydrase, EC 4.4.1.1
   L-cysteine + H2O -> Hydrogen sulfide + Ammonium + Pyruvate  (cytoplasm)
   Genes: BN102_RS10110
   MetaNetX MNXR82085

6. O-acetylhomoserine (thiol)-lyase, EC 2.5.1.49
   O-Acetyl-L-homoserine + Hydrogen sulfide -> Acetate + H+ + L-homocysteine  (cytoplasm)
   Genes: BN102_RS03415
   MetaNetX MNXR30666

7. 5-MethyltetrahydrofolateL-homocysteine S-methyltransferase, EC 2.1.1.13
   5-Methyltetrahydrofolate + L-homocysteine <-> H+ + L-methionine + 5,6,7,8-Tetrahydrofolate  (cytoplasm)
   Genes: BN102_RS09700 or metH
   MetaNetX MNXR3495

8. Methionine Adenosyltransferase, EC 2.5.1.6
   ATP + H2O + L-methionine -> S-Adenosyl-L-methionine + phosphate + Diphosphate  (cytoplasm)
   Genes: metK
   Rhea 21083; KEGG R00177; MetaNetX MNXR101407

9. L-methionine-S-oxide reductase, reversible, EC 1.8.4.13, 1.8.4.14
   L-Methionine Sulfoxide + Reduced thioredoxin <-> H2O + L-methionine + Oxidized thioredoxin  (cytoplasm)
   Genes: msrB
   MetaNetX MNXR83306

10. cysteine synthase, EC 2.5.1.47
   O-Acetyl-L-serine + Hydrogen sulfide -> Acetate + L-cysteine + H+  (cytoplasm)
   Genes: cysK
   MetaNetX MNXR30965

11. O-succinylhomoserine lyase (H2S), irreversible, EC 4.2.99.9
   Hydrogen sulfide + O-Succinyl-L-homoserine -> H+ + L-homocysteine + Succinate  (cytoplasm)
   Genes: BN102_RS03415
   MetaNetX MNXR32404

12. cystathionine b-lyase, EC 4.4.1.8
   L-cystathionine + H2O -> L-homocysteine + Ammonium + Pyruvate  (cytoplasm)
   Genes: BN102_RS10110
   MetaNetX MNXR93712

13. homoserine O-succinyltransferase, EC 2.3.1.46
   L-homoserine + Succinyl-CoA -> CoA + O-Succinyl-L-homoserine  (cytoplasm)
   Genes: BN102_RS07740
   MetaNetX MNXR3051

14. Serine acetyltransferase (EC 2.3.1.30)
   Acetyl-CoA + L-serine -> O-Acetyl-L-serine + CoA  (cytoplasm)
   Genes: epsC
   MetaNetX MNXR4808

15. L-Serine Ammonia-Lyase Ec:4.3.1.17
   L-serine -> Ammonium + Pyruvate  (cytoplasm)
   Genes: BN102_RS05635 and BN102_RS05635
   MetaNetX MNXR84190

Subsystem: Methionine and cysteine metabolism